Transport in Photobacterium phosphoreum (part 2 of 2)
Subsystem of Photobacterium_phosphoreum_S22_bc18_testmultiplegenomes (TheMEMOLab/SalmonMicrobialGenomeAtlas_SMGA), a genome-scale metabolic model of Photobacterium phosphoreum. It holds 150 reactions and 230 genes.
The model file names no subsystems; reactions are grouped by the subsystem or pathway that their identifiers have in BiGG, VMH, KEGG or MetaCyc, so a group may be only a fragment of its pathway.

73. oligopeptide transporting ATPase, EC 3.6.3.23, 3.A.1.5.-
   ATP [cytosol] + H2O [cytosol] + Cys Gly [extracellular space] -> H+ [cytosol] + ADP [cytosol] + Phosphate [cytosol] + Cys Gly [cytosol]
   Genes: Photobacterium_phosphoreum_S22_bc18__testmultiplegenomes.RAST.CDS.2548 or Photobacterium_phosphoreum_S22_bc18__testmultiplegenomes.RAST.CDS.2550 or Photobacterium_phosphoreum_S22_bc18__testmultiplegenomes.RAST.CDS.2551

74. Transport of dicarboxylates extracellular, EC 2.A.56.-.-
   Fumarate [extracellular space] + H+ [extracellular space] <-> H+ [cytosol] + Fumarate [cytosol]
   Genes: Photobacterium_phosphoreum_S22_bc18__testmultiplegenomes.RAST.CDS.1622 or Photobacterium_phosphoreum_S22_bc18__testmultiplegenomes.RAST.CDS.2783

75. TRANS RXNBWI 115531ce
   Glycerol 3-phosphate [extracellular space] + H+ [extracellular space] <-> H+ [cytosol] + Glycerol 3-phosphate [cytosol]
   Genes: Photobacterium_phosphoreum_S22_bc18__testmultiplegenomes.RAST.CDS.2488

76. TRANS RXNBWI 115637cemaizeexpGLY, EC 2.A.3.1.-
   Glycine [extracellular space] + H+ [extracellular space] <-> H+ [cytosol] + Glycine [cytosol]
   Genes: unknown gene

77. L lactate reversible transport via proton symport
   H+ [extracellular space] + L-Lactate [extracellular space] <-> H+ [cytosol] + L-Lactate [cytosol]
   Genes: Photobacterium_phosphoreum_S22_bc18__testmultiplegenomes.RAST.CDS.695

78. ATP phosphohydrolase disaccharide importing, EC 3.6.3.18
   ATP [cytosol] + H2O [cytosol] + Maltotriose [extracellular space] -> H+ [cytosol] + ADP [cytosol] + Phosphate [cytosol] + Maltotriose [cytosol]
   Genes: Photobacterium_phosphoreum_S22_bc18__testmultiplegenomes.RAST.CDS.1487

79. TRANS RXNAVI 26524cebrachyexpMELIBIOSE
   H+ [extracellular space] + Melibiose [extracellular space] <-> H+ [cytosol] + Melibiose [cytosol]
   Genes: Photobacterium_phosphoreum_S22_bc18__testmultiplegenomes.RAST.CDS.4642 or Photobacterium_phosphoreum_S22_bc18__testmultiplegenomes.RAST.CDS.1181 or Photobacterium_phosphoreum_S22_bc18__testmultiplegenomes.RAST.CDS.4641

80. L methionine S oxide transport via ABC system
   ATP [cytosol] + H2O [cytosol] + L-Methionine Sulfoxide [extracellular space] -> H+ [cytosol] + ADP [cytosol] + Phosphate [cytosol] + L-Methionine Sulfoxide [cytosol]
   Genes: Photobacterium_phosphoreum_S22_bc18__testmultiplegenomes.RAST.CDS.1990 and Photobacterium_phosphoreum_S22_bc18__testmultiplegenomes.RAST.CDS.1991

81. L methionine R oxide transport via ABC system
   ATP [cytosol] + H2O [cytosol] + L-methionine-R-sulfoxide [extracellular space] -> H+ [cytosol] + ADP [cytosol] + Phosphate [cytosol] + L-methionine-R-sulfoxide [cytosol]
   Genes: Photobacterium_phosphoreum_S22_bc18__testmultiplegenomes.RAST.CDS.1991 and Photobacterium_phosphoreum_S22_bc18__testmultiplegenomes.RAST.CDS.1990

82. manganese transport in via proton symport, EC 2.A.55.-.-
   H+ [extracellular space] + Manganese [extracellular space] -> H+ [cytosol] + Manganese [cytosol]
   Genes: Photobacterium_phosphoreum_S22_bc18__testmultiplegenomes.RAST.CDS.3701

83. riboflavin transport in via proton symport
   H+ [extracellular space] + Riboflavin [extracellular space] <-> H+ [cytosol] + Riboflavin [cytosol]
   Genes: unknown gene

84. Transport of succinate extracellular, EC 2.A.56.-.-
   H+ [extracellular space] + Succinate [extracellular space] <-> H+ [cytosol] + Succinate [cytosol]
   Genes: Photobacterium_phosphoreum_S22_bc18__testmultiplegenomes.RAST.CDS.621 or Photobacterium_phosphoreum_S22_bc18__testmultiplegenomes.RAST.CDS.1622 or Photobacterium_phosphoreum_S22_bc18__testmultiplegenomes.RAST.CDS.2783

85. TRANS RXNBWI 115637cemaizeexpTRP, EC 2.A.3.1.-
   H+ [extracellular space] + L-Tryptophan [extracellular space] <-> H+ [cytosol] + L-Tryptophan [cytosol]
   Genes: Photobacterium_phosphoreum_S22_bc18__testmultiplegenomes.RAST.CDS.1996

86. TRANS RXNBWI 115637cemaizeexpVAL
   H+ [extracellular space] + L-Valine [extracellular space] <-> H+ [cytosol] + L-Valine [cytosol]
   Genes: unknown gene

87. D xylose transport in via proton symport
   H+ [extracellular space] + D-Xylose [extracellular space] <-> H+ [cytosol] + D-Xylose [cytosol]
   Genes: Photobacterium_phosphoreum_S22_bc18__testmultiplegenomes.RAST.CDS.3987

88. Transport of putrescine extracellular
   H+ [extracellular space] + Putrescine [extracellular space] -> H+ [cytosol] + Putrescine [cytosol]
   Genes: Photobacterium_phosphoreum_S22_bc18__testmultiplegenomes.RAST.CDS.570 or Photobacterium_phosphoreum_S22_bc18__testmultiplegenomes.RAST.CDS.2521 or Photobacterium_phosphoreum_S22_bc18__testmultiplegenomes.RAST.CDS.2518 or Photobacterium_phosphoreum_S22_bc18__testmultiplegenomes.RAST.CDS.2515

89. Adenosylcobalamin transport via ABC system periplasm, EC 3.6.3.33
   ATP [cytosol] + H2O [cytosol] + Adenosylcobalamin [extracellular space] -> H+ [cytosol] + ADP [cytosol] + Phosphate [cytosol] + Adenosylcobalamin [cytosol]
   Genes: Photobacterium_phosphoreum_S22_bc18__testmultiplegenomes.RAST.CDS.796 or Photobacterium_phosphoreum_S22_bc18__testmultiplegenomes.RAST.CDS.3037 or Photobacterium_phosphoreum_S22_bc18__testmultiplegenomes.RAST.CDS.797

90. D alanyl D alanine DalaDala transport via ABC system periplasm, EC 3.6.3.23
   ATP [cytosol] + H2O [cytosol] + D-Alanyl-D-alanine [extracellular space] -> H+ [cytosol] + ADP [cytosol] + Phosphate [cytosol] + D-Alanyl-D-alanine [cytosol]
   Genes: Photobacterium_phosphoreum_S22_bc18__testmultiplegenomes.RAST.CDS.2548 or Photobacterium_phosphoreum_S22_bc18__testmultiplegenomes.RAST.CDS.2550 or Photobacterium_phosphoreum_S22_bc18__testmultiplegenomes.RAST.CDS.2551

91. ABC 5 RXNcp, EC 3.6.3.33
   ATP [cytosol] + H2O [cytosol] + Cob(I)alamin [extracellular space] -> H+ [cytosol] + ADP [cytosol] + Phosphate [cytosol] + Cob(I)alamin [cytosol]
   Genes: Photobacterium_phosphoreum_S22_bc18__testmultiplegenomes.RAST.CDS.2732 or Photobacterium_phosphoreum_S22_bc18__testmultiplegenomes.RAST.CDS.3037 or Photobacterium_phosphoreum_S22_bc18__testmultiplegenomes.RAST.CDS.796 or Photobacterium_phosphoreum_S22_bc18__testmultiplegenomes.RAST.CDS.797

92. TRANS RXN 99cp
   Choline [extracellular space] + H+ [extracellular space] <-> H+ [cytosol] + Choline [cytosol]
   Genes: Photobacterium_phosphoreum_S22_bc18__testmultiplegenomes.RAST.CDS.1550 or (Photobacterium_phosphoreum_S22_bc18__testmultiplegenomes.RAST.CDS.3181 or Photobacterium_phosphoreum_S22_bc18__testmultiplegenomes.RAST.CDS.1219 or Photobacterium_phosphoreum_S22_bc18__testmultiplegenomes.RAST.CDS.4269 or Photobacterium_phosphoreum_S22_bc18__testmultiplegenomes.RAST.CDS.4133)

93. Chlorideproton antiport
   H+ [cytosol] + 2 Chloride [extracellular space] <-> H+ [extracellular space] + 2 Chloride [cytosol]
   Genes: Photobacterium_phosphoreum_S22_bc18__testmultiplegenomes.RAST.CDS.3032

94. cobalt Co plus 2 transport via diffusion extracellular to periplasm
   Co2+ [cytosol] <-> Co2+ [extracellular space]
   Genes: Photobacterium_phosphoreum_S22_bc18__testmultiplegenomes.RAST.CDS.973 or Photobacterium_phosphoreum_S22_bc18__testmultiplegenomes.RAST.CDS.3991

95. L carnitine outward transport H plus antiport
   L-Carnitine [extracellular space] + H+ [extracellular space] <-> H+ [cytosol] + L-Carnitine [cytosol]
   Genes: Photobacterium_phosphoreum_S22_bc18__testmultiplegenomes.RAST.CDS.1219 or Photobacterium_phosphoreum_S22_bc18__testmultiplegenomes.RAST.CDS.4269 or Photobacterium_phosphoreum_S22_bc18__testmultiplegenomes.RAST.CDS.3181 or Photobacterium_phosphoreum_S22_bc18__testmultiplegenomes.RAST.CDS.4133

96. iron II transport via diffusion extracellular to periplasm
   Fe2+ [cytosol] <-> Fe2+ [extracellular space]
   Genes: Photobacterium_phosphoreum_S22_bc18__testmultiplegenomes.RAST.CDS.454 or Photobacterium_phosphoreum_S22_bc18__testmultiplegenomes.RAST.CDS.4315

97. hydrogen transport via diffusion extracellular to periplasm
   Hydrogen [cytosol] <-> Hydrogen [extracellular space]
   Genes: unknown gene

98. Mercury Hg plus 2 ABC transporter periplasm
   ATP [cytosol] + H2O [cytosol] + Mercury charged 2 [cytosol] -> H+ [cytosol] + ADP [cytosol] + Phosphate [cytosol] + Mercury charged 2 [extracellular space]
   Genes: Photobacterium_phosphoreum_S22_bc18__testmultiplegenomes.RAST.CDS.1579 or Photobacterium_phosphoreum_S22_bc18__testmultiplegenomes.RAST.CDS.1916 or Photobacterium_phosphoreum_S22_bc18__testmultiplegenomes.RAST.CDS.1917

99. hydrogenase ubiquinone 8 2 protons periplasm, EC 1.18.99.1
   2 H+ [cytosol] + Hydrogen [cytosol] + Ubiquinone-8 [cytosol] -> 2 H+ [extracellular space] + Ubiquinol-8 [cytosol]
   Genes: Photobacterium_phosphoreum_S22_bc18__testmultiplegenomes.RAST.CDS.4052 and Photobacterium_phosphoreum_S22_bc18__testmultiplegenomes.RAST.CDS.4053 and Photobacterium_phosphoreum_S22_bc18__testmultiplegenomes.RAST.CDS.4054 and (Photobacterium_phosphoreum_S22_bc18__testmultiplegenomes.RAST.CDS.350 or Photobacterium_phosphoreum_S22_bc18__testmultiplegenomes.RAST.CDS.509) and Photobacterium_phosphoreum_S22_bc18__testmultiplegenomes.RAST.CDS.4051

100. maltohexaose transport via ABC system periplasm
   ATP [cytosol] + H2O [cytosol] + Maltohexaose [extracellular space] -> H+ [cytosol] + ADP [cytosol] + Phosphate [cytosol] + Maltohexaose [cytosol]
   Genes: Photobacterium_phosphoreum_S22_bc18__testmultiplegenomes.RAST.CDS.1487

101. NMN permease periplasm
   NMN [extracellular space] <-> NMN [cytosol]
   Genes: Photobacterium_phosphoreum_S22_bc18__testmultiplegenomes.RAST.CDS.3408

102. Nitrate reductase Ubiquinol 8 periplasm, EC 1.7.99.4
   2 H+ [cytosol] + Nitrate [cytosol] + Ubiquinol-8 [cytosol] -> H2O [cytosol] + 2 H+ [extracellular space] + Nitrite [cytosol] + Ubiquinone-8 [cytosol]
   Genes: (Photobacterium_phosphoreum_S22_bc18__testmultiplegenomes.RAST.CDS.271 and Photobacterium_phosphoreum_S22_bc18__testmultiplegenomes.RAST.CDS.272) or Photobacterium_phosphoreum_S22_bc18__testmultiplegenomes.RAST.CDS.381

103. Nitrate reductase Menaquinol 8 periplasm
   2 H+ [cytosol] + Nitrate [cytosol] + Menaquinol 8 [cytosol] -> H2O [cytosol] + 2 H+ [extracellular space] + Nitrite [cytosol] + Menaquinone 8 [cytosol]
   Genes: Photobacterium_phosphoreum_S22_bc18__testmultiplegenomes.RAST.CDS.381 or (Photobacterium_phosphoreum_S22_bc18__testmultiplegenomes.RAST.CDS.384 or Photobacterium_phosphoreum_S22_bc18__testmultiplegenomes.RAST.CDS.1433)

104. 3 phenylpropionate transport via proton symport reversible periplasm
   H+ [extracellular space] + Phenylpropanoate [extracellular space] <-> H+ [cytosol] + Phenylpropanoate [cytosol]
   Genes: Photobacterium_phosphoreum_S22_bc18__testmultiplegenomes.RAST.CDS.1376 or Photobacterium_phosphoreum_S22_bc18__testmultiplegenomes.RAST.CDS.2779

105. NADP transhydrogenase periplasm, EC 1.6.1.1
   2 H+ [extracellular space] + NADH [cytosol] + NADP+ [cytosol] -> 2 H+ [cytosol] + NAD+ [cytosol] + NADPH [cytosol]
   Genes: Photobacterium_phosphoreum_S22_bc18__testmultiplegenomes.RAST.CDS.3723 or Photobacterium_phosphoreum_S22_bc18__testmultiplegenomes.RAST.CDS.3722 or Photobacterium_phosphoreum_S22_bc18__testmultiplegenomes.RAST.CDS.3723 or Photobacterium_phosphoreum_S22_bc18__testmultiplegenomes.RAST.CDS.2728

106. TRANS RXNBWI 115637cemaizeexpMET
   H+ [extracellular space] + L-Methionine [extracellular space] -> H+ [cytosol] + L-Methionine [cytosol]
   Genes: unknown gene

107. TRANS RXNBWI 115637cemaizeexpGLN
   L-Glutamine [extracellular space] + H+ [extracellular space] <-> H+ [cytosol] + L-Glutamine [cytosol]
   Genes: unknown gene

108. TRANS RXNBWI 115637cemaizeexpCYS
   L-Cysteine [extracellular space] + H+ [extracellular space] <-> H+ [cytosol] + L-Cysteine [cytosol]
   Genes: unknown gene

109. Biotin uptake
   Biotin [extracellular space] + H+ [extracellular space] <-> H+ [cytosol] + Biotin [cytosol]
   Genes: unknown gene

110. S adenosylmethionine permease SAM3
   S-Adenosyl-L-methionine [extracellular space] + H+ [extracellular space] <-> H+ [cytosol] + S-Adenosyl-L-methionine [cytosol]
   Genes: unknown gene

111. cytochrome c oxidase H plus e 2, EC 1.9.3.1
   6 H+ [cytosol] + 0.5 O2 [cytosol] + 2 Ferrocytochrome c-553 [cytosol] -> H2O [cytosol] + 4 H+ [extracellular space] + 2 Ferricytochrome c-553 [cytosol]
   Genes: Photobacterium_phosphoreum_S22_bc18__testmultiplegenomes.RAST.CDS.2476 and Photobacterium_phosphoreum_S22_bc18__testmultiplegenomes.RAST.CDS.2478 and Photobacterium_phosphoreum_S22_bc18__testmultiplegenomes.RAST.CDS.2479

112. NADH dehydrogenase ubiquinone 8 35 protons, EC 1.6.5.3
   4.5 H+ [cytosol] + NADH [cytosol] + Ubiquinone-8 [cytosol] -> 3.5 H+ [extracellular space] + NAD+ [cytosol] + Ubiquinol-8 [cytosol]
   Genes: Photobacterium_phosphoreum_S22_bc18__testmultiplegenomes.RAST.CDS.3371 and Photobacterium_phosphoreum_S22_bc18__testmultiplegenomes.RAST.CDS.3364 and Photobacterium_phosphoreum_S22_bc18__testmultiplegenomes.RAST.CDS.3368 and Photobacterium_phosphoreum_S22_bc18__testmultiplegenomes.RAST.CDS.3367 and Photobacterium_phosphoreum_S22_bc18__testmultiplegenomes.RAST.CDS.3373 and Photobacterium_phosphoreum_S22_bc18__testmultiplegenomes.RAST.CDS.3363 and Photobacterium_phosphoreum_S22_bc18__testmultiplegenomes.RAST.CDS.3366 and Photobacterium_phosphoreum_S22_bc18__testmultiplegenomes.RAST.CDS.3369 and Photobacterium_phosphoreum_S22_bc18__testmultiplegenomes.RAST.CDS.3370 and Photobacterium_phosphoreum_S22_bc18__testmultiplegenomes.RAST.CDS.3374 and Photobacterium_phosphoreum_S22_bc18__testmultiplegenomes.RAST.CDS.3364 and Photobacterium_phosphoreum_S22_bc18__testmultiplegenomes.RAST.CDS.3365 and Photobacterium_phosphoreum_S22_bc18__testmultiplegenomes.RAST.CDS.3362 and Photobacterium_phosphoreum_S22_bc18__testmultiplegenomes.RAST.CDS.3372

113. L asparate transport via proton symport 3 H
   L-Aspartate [extracellular space] + 3 H+ [extracellular space] -> 3 H+ [cytosol] + L-Aspartate [cytosol]
   Genes: Photobacterium_phosphoreum_S22_bc18__testmultiplegenomes.RAST.CDS.1622 or Photobacterium_phosphoreum_S22_bc18__testmultiplegenomes.RAST.CDS.2783

114. Succintate transport via proton symport 3 H
   3 H+ [extracellular space] + Succinate [extracellular space] -> 3 H+ [cytosol] + Succinate [cytosol]
   Genes: Photobacterium_phosphoreum_S22_bc18__testmultiplegenomes.RAST.CDS.1622 or Photobacterium_phosphoreum_S22_bc18__testmultiplegenomes.RAST.CDS.2783

115. Octadecanoate transport via proton symport
   H+ [extracellular space] + Octadecanoate (n-C18:0) [extracellular space] <-> H+ [cytosol] + Octadecanoate (n-C18:0) [cytosol]
   Genes: Photobacterium_phosphoreum_S22_bc18__testmultiplegenomes.RAST.CDS.335 or Photobacterium_phosphoreum_S22_bc18__testmultiplegenomes.RAST.CDS.337 or Photobacterium_phosphoreum_S22_bc18__testmultiplegenomes.RAST.CDS.1692 or Photobacterium_phosphoreum_S22_bc18__testmultiplegenomes.RAST.CDS.1327

116. Hexadecanoate transport via proton symport
   H+ [extracellular space] + Hexadecanoate (n-C16:0) [extracellular space] <-> H+ [cytosol] + Hexadecanoate (n-C16:0) [cytosol]
   Genes: Photobacterium_phosphoreum_S22_bc18__testmultiplegenomes.RAST.CDS.337 or Photobacterium_phosphoreum_S22_bc18__testmultiplegenomes.RAST.CDS.335 or Photobacterium_phosphoreum_S22_bc18__testmultiplegenomes.RAST.CDS.1692 or Photobacterium_phosphoreum_S22_bc18__testmultiplegenomes.RAST.CDS.1327

117. Tetradecanoate transport via proton symport
   H+ [extracellular space] + Tetradecanoate (n-C14:0) [extracellular space] <-> H+ [cytosol] + Tetradecanoate (n-C14:0) [cytosol]
   Genes: Photobacterium_phosphoreum_S22_bc18__testmultiplegenomes.RAST.CDS.1327 or Photobacterium_phosphoreum_S22_bc18__testmultiplegenomes.RAST.CDS.1692 or Photobacterium_phosphoreum_S22_bc18__testmultiplegenomes.RAST.CDS.335 or Photobacterium_phosphoreum_S22_bc18__testmultiplegenomes.RAST.CDS.337

118. Fucose 1 phosphate transport via phosphate antiport
   2 Phosphate [cytosol] + L-Fucose 1-phosphate [extracellular space] <-> 2 Phosphate [extracellular space] + L-Fucose 1-phosphate [cytosol]
   Genes: Photobacterium_phosphoreum_S22_bc18__testmultiplegenomes.RAST.CDS.4322

119. Lead Pb plus 2 ABC transporter
   ATP [cytosol] + H2O [cytosol] + Pb [cytosol] -> H+ [cytosol] + ADP [cytosol] + Phosphate [cytosol] + Pb [extracellular space]
   Genes: Photobacterium_phosphoreum_S22_bc18__testmultiplegenomes.RAST.CDS.1579 or Photobacterium_phosphoreum_S22_bc18__testmultiplegenomes.RAST.CDS.1916 or Photobacterium_phosphoreum_S22_bc18__testmultiplegenomes.RAST.CDS.1917

120. Methane Transport
   Methane [extracellular space] <-> Methane [cytosol]
   Genes: unknown gene

121. Methanol diffusion
   Methanol [extracellular space] <-> Methanol [cytosol]
   Genes: unknown gene

122. phosphate ABC transporter permease protein
   H+ [cytosol] + Diphosphate [cytosol] -> H+ [extracellular space] + Diphosphate [extracellular space]
   Genes: Photobacterium_phosphoreum_S22_bc18__testmultiplegenomes.RAST.CDS.2964

123. Pyridoxal transport
   Pyridoxal [extracellular space] <-> Pyridoxal [cytosol]
   Genes: unknown gene

124. Gly Cys ABC transporters, EC 3.A.1.5.-
   ATP [cytosol] + H2O [cytosol] + glycys [extracellular space] -> H+ [cytosol] + ADP [cytosol] + Phosphate [cytosol] + glycys [cytosol]
   Genes: Photobacterium_phosphoreum_S22_bc18__testmultiplegenomes.RAST.CDS.1663 or Photobacterium_phosphoreum_S22_bc18__testmultiplegenomes.RAST.CDS.1662

125. Nitrate reductase cytochrome c type 2 protons translocated
   3 H+ [extracellular space] + Nitrate [cytosol] + cytcr [cytosol] -> H2O [cytosol] + Nitrite [cytosol] + cytcox [cytosol]
   Genes: (Photobacterium_phosphoreum_S22_bc18__testmultiplegenomes.RAST.CDS.1434 or Photobacterium_phosphoreum_S22_bc18__testmultiplegenomes.RAST.CDS.385) or Photobacterium_phosphoreum_S22_bc18__testmultiplegenomes.RAST.CDS.272 or Photobacterium_phosphoreum_S22_bc18__testmultiplegenomes.RAST.CDS.271 or Photobacterium_phosphoreum_S22_bc18__testmultiplegenomes.RAST.CDS.270 or Photobacterium_phosphoreum_S22_bc18__testmultiplegenomes.RAST.CDS.381 or (Photobacterium_phosphoreum_S22_bc18__testmultiplegenomes.RAST.CDS.1433 or Photobacterium_phosphoreum_S22_bc18__testmultiplegenomes.RAST.CDS.384)

126. ATP phosphohydrolase disaccharide importing, EC 3.6.3.18
   ATP [cytosol] + H2O [cytosol] + N,N'-diacetylchitobiose [extracellular space] -> H+ [cytosol] + ADP [cytosol] + Phosphate [cytosol] + N,N'-diacetylchitobiose [cytosol]
   Genes: Photobacterium_phosphoreum_S22_bc18__testmultiplegenomes.RAST.CDS.3020 or (Photobacterium_phosphoreum_S22_bc18__testmultiplegenomes.RAST.CDS.3025 or Photobacterium_phosphoreum_S22_bc18__testmultiplegenomes.RAST.CDS.3847 or Photobacterium_phosphoreum_S22_bc18__testmultiplegenomes.RAST.CDS.3024 or Photobacterium_phosphoreum_S22_bc18__testmultiplegenomes.RAST.CDS.4258) or (Photobacterium_phosphoreum_S22_bc18__testmultiplegenomes.RAST.CDS.4259 or Photobacterium_phosphoreum_S22_bc18__testmultiplegenomes.RAST.CDS.3023) or Photobacterium_phosphoreum_S22_bc18__testmultiplegenomes.RAST.CDS.3021 or (Photobacterium_phosphoreum_S22_bc18__testmultiplegenomes.RAST.CDS.4260 or Photobacterium_phosphoreum_S22_bc18__testmultiplegenomes.RAST.CDS.3022)

127. nonpolar amino acid transporting ATPase, EC 3.6.3.22
   ATP [cytosol] + H2O [cytosol] + L-Proline [extracellular space] -> H+ [cytosol] + ADP [cytosol] + Phosphate [cytosol] + L-Proline [cytosol]
   Genes: Photobacterium_phosphoreum_S22_bc18__testmultiplegenomes.RAST.CDS.3239 or Photobacterium_phosphoreum_S22_bc18__testmultiplegenomes.RAST.CDS.3238 or Photobacterium_phosphoreum_S22_bc18__testmultiplegenomes.RAST.CDS.3237

128. Na plus Proline L symporter
   Sodium [extracellular space] + L-Proline [extracellular space] <-> L-Proline [cytosol] + Sodium [cytosol]
   Genes: Photobacterium_phosphoreum_S22_bc18__testmultiplegenomes.RAST.CDS.4112 or Photobacterium_phosphoreum_S22_bc18__testmultiplegenomes.RAST.CDS.4327

129. TRANS RXNBWI 115637cemaizeexpPRO
   H+ [cytosol] + L-Proline [cytosol] -> H+ [extracellular space] + L-Proline [extracellular space]
   Genes: unknown gene

130. spermidine transport via ABC system, EC 3.6.3.31
   ATP [cytosol] + H2O [cytosol] + Spermidine [extracellular space] -> H+ [cytosol] + ADP [cytosol] + Phosphate [cytosol] + Spermidine [cytosol]
   Genes: Photobacterium_phosphoreum_S22_bc18__testmultiplegenomes.RAST.CDS.1045 or (Photobacterium_phosphoreum_S22_bc18__testmultiplegenomes.RAST.CDS.3102 or Photobacterium_phosphoreum_S22_bc18__testmultiplegenomes.RAST.CDS.4008 or Photobacterium_phosphoreum_S22_bc18__testmultiplegenomes.RAST.CDS.1044) or Photobacterium_phosphoreum_S22_bc18__testmultiplegenomes.RAST.CDS.1047 or Photobacterium_phosphoreum_S22_bc18__testmultiplegenomes.RAST.CDS.1046

131. spermidine transport in via proton antiport
   H+ [extracellular space] + Spermidine [cytosol] <-> H+ [cytosol] + Spermidine [extracellular space]
   Genes: unknown gene

132. TRANS RXN 187ce, EC 1.A.1.-.-
   Potassium [cytosol] -> Potassium [extracellular space]
   Genes: Photobacterium_phosphoreum_S22_bc18__testmultiplegenomes.RAST.CDS.1502

133. TRANS RXN 3ce, EC 2.A.37.-.-
   H+ [extracellular space] + Potassium [extracellular space] <-> H+ [cytosol] + Potassium [cytosol]
   Genes: Photobacterium_phosphoreum_S22_bc18__testmultiplegenomes.RAST.CDS.2629 or Photobacterium_phosphoreum_S22_bc18__testmultiplegenomes.RAST.CDS.3069 or (Photobacterium_phosphoreum_S22_bc18__testmultiplegenomes.RAST.CDS.2628 or Photobacterium_phosphoreum_S22_bc18__testmultiplegenomes.RAST.CDS.2564)

134. TRANS RXNBWI 115525cemaizeexpK plus, EC 2.A.37.-.-
   H+ [extracellular space] + Potassium [cytosol] -> H+ [cytosol] + Potassium [extracellular space]
   Genes: Photobacterium_phosphoreum_S22_bc18__testmultiplegenomes.RAST.CDS.2349

135. Na plus malate symporter
   L-Malate [extracellular space] + Sodium [extracellular space] <-> L-Malate [cytosol] + Sodium [cytosol]
   Genes: Photobacterium_phosphoreum_S22_bc18__testmultiplegenomes.RAST.CDS.3783

136. Maltose permease MAL31, EC 2.A.56.-.-
   H+ [cytosol] + L-Malate [cytosol] -> H+ [extracellular space] + L-Malate [extracellular space]
   Genes: Photobacterium_phosphoreum_S22_bc18__testmultiplegenomes.RAST.CDS.1622 or Photobacterium_phosphoreum_S22_bc18__testmultiplegenomes.RAST.CDS.3783 or Photobacterium_phosphoreum_S22_bc18__testmultiplegenomes.RAST.CDS.2783

137. TRANS RXNBWI 115637cemaizeexpGLT
   H+ [cytosol] + L-Glutamate [cytosol] -> L-Glutamate [extracellular space] + H+ [extracellular space]
   Genes: Photobacterium_phosphoreum_S22_bc18__testmultiplegenomes.RAST.CDS.1469 or Photobacterium_phosphoreum_S22_bc18__testmultiplegenomes.RAST.CDS.1631 or Photobacterium_phosphoreum_S22_bc18__testmultiplegenomes.RAST.CDS.545

138. Na plus glutamate symport
   L-Glutamate [extracellular space] + Sodium [extracellular space] <-> L-Glutamate [cytosol] + Sodium [cytosol]
   Genes: Photobacterium_phosphoreum_S22_bc18__testmultiplegenomes.RAST.CDS.1404 or Photobacterium_phosphoreum_S22_bc18__testmultiplegenomes.RAST.CDS.545 or Photobacterium_phosphoreum_S22_bc18__testmultiplegenomes.RAST.CDS.1631 or Photobacterium_phosphoreum_S22_bc18__testmultiplegenomes.RAST.CDS.1469

139. TRANS RXN 261cp
   L-Glutamate [extracellular space] + 4-Aminobutanoate [cytosol] <-> 4-Aminobutanoate [extracellular space] + L-Glutamate [cytosol]
   Genes: Photobacterium_phosphoreum_S22_bc18__testmultiplegenomes.RAST.CDS.3434 or Photobacterium_phosphoreum_S22_bc18__testmultiplegenomes.RAST.CDS.2055

140. L lysine transport out via proton antiport reversible
   H+ [extracellular space] + L-Lysine [cytosol] <-> H+ [cytosol] + L-Lysine [extracellular space]
   Genes: Photobacterium_phosphoreum_S22_bc18__testmultiplegenomes.RAST.CDS.1921

141. LysineCadaverine antiporter periplasm
   H+ [extracellular space] + L-Lysine [extracellular space] + 1,5-Diaminopentane [cytosol] <-> H+ [cytosol] + 1,5-Diaminopentane [extracellular space] + L-Lysine [cytosol]
   Genes: Photobacterium_phosphoreum_S22_bc18__testmultiplegenomes.RAST.CDS.3009

142. Pantothenate reversible transport via proton symport
   H+ [cytosol] + pnto_R [cytosol] -> H+ [extracellular space] + pnto_R [extracellular space]
   Genes: unknown gene

143. TRANS RXN 117cp
   Sodium [extracellular space] + pnto_R [extracellular space] <-> pnto_R [cytosol] + Sodium [cytosol]
   Genes: Photobacterium_phosphoreum_S22_bc18__testmultiplegenomes.RAST.CDS.2771 or Photobacterium_phosphoreum_S22_bc18__testmultiplegenomes.RAST.CDS.4294

144. Copper transporting ATPase, EC 3.6.3.-, 3.6.3.4, 3.A.3.-.-
   ATP [cytosol] + H2O [cytosol] + Copper [cytosol] -> H+ [cytosol] + ADP [cytosol] + Phosphate [cytosol] + Copper [extracellular space]
   Genes: Photobacterium_phosphoreum_S22_bc18__testmultiplegenomes.RAST.CDS.1917 or Photobacterium_phosphoreum_S22_bc18__testmultiplegenomes.RAST.CDS.1061 or Photobacterium_phosphoreum_S22_bc18__testmultiplegenomes.RAST.CDS.1579 or Photobacterium_phosphoreum_S22_bc18__testmultiplegenomes.RAST.CDS.1916

145. Copper transport via ABC system
   ATP [cytosol] + H2O [cytosol] + Copper [extracellular space] -> H+ [cytosol] + ADP [cytosol] + Phosphate [cytosol] + Copper [cytosol]
   Genes: Photobacterium_phosphoreum_S22_bc18__testmultiplegenomes.RAST.CDS.1916 or Photobacterium_phosphoreum_S22_bc18__testmultiplegenomes.RAST.CDS.1579 or Photobacterium_phosphoreum_S22_bc18__testmultiplegenomes.RAST.CDS.1061 or Photobacterium_phosphoreum_S22_bc18__testmultiplegenomes.RAST.CDS.1917

146. formate transport in via proton symport
   Formate [extracellular space] + H+ [extracellular space] <-> H+ [cytosol] + Formate [cytosol]
   Genes: Photobacterium_phosphoreum_S22_bc18__testmultiplegenomes.RAST.CDS.1880

147. formate dehydrogenase quinone 8 2 protons, EC 1.2.2.1
   3 H+ [cytosol] + Formate [cytosol] + Ubiquinone-8 [cytosol] -> 2 H+ [extracellular space] + CO2 [cytosol] + Ubiquinol-8 [cytosol]
   Genes: (Photobacterium_phosphoreum_S22_bc18__testmultiplegenomes.RAST.CDS.1042 or Photobacterium_phosphoreum_S22_bc18__testmultiplegenomes.RAST.CDS.141) and (Photobacterium_phosphoreum_S22_bc18__testmultiplegenomes.RAST.CDS.144 or Photobacterium_phosphoreum_S22_bc18__testmultiplegenomes.RAST.CDS.143) and (Photobacterium_phosphoreum_S22_bc18__testmultiplegenomes.RAST.CDS.4047 or Photobacterium_phosphoreum_S22_bc18__testmultiplegenomes.RAST.CDS.4046) and Photobacterium_phosphoreum_S22_bc18__testmultiplegenomes.RAST.CDS.142

148. TRANS RXN 213ce
   Oxalate [extracellular space] + Formate [cytosol] <-> Formate [extracellular space] + Oxalate [cytosol]
   Genes: Photobacterium_phosphoreum_S22_bc18__testmultiplegenomes.RAST.CDS.1405

149. TRANS RXN 141ce, EC 1.A.35.-.-
   Magnesium [cytosol] <-> Magnesium [extracellular space]
   Genes: Photobacterium_phosphoreum_S22_bc18__testmultiplegenomes.RAST.CDS.3991 or Photobacterium_phosphoreum_S22_bc18__testmultiplegenomes.RAST.CDS.973

150. Mg2 plus importing ATPase, EC 3.6.3.2, 7.2.2.m
   ATP [cytosol] + H2O [cytosol] + Magnesium [extracellular space] -> H+ [cytosol] + ADP [cytosol] + Phosphate [cytosol] + Magnesium [cytosol]
   Genes: unknown gene